Agmatine biosynthesis in Trichormus variabilis ATCC 29413

Class: Amine and polyamine biosynthesis. Proteins placed by automatic annotation (unreviewed entries).

Sub-pathway: agmatine from L-arginine
Step 1 of 1: arginine decarboxylase (EC 4.1.1.19). Genes: speA (Ava_3423, Q3M7K6)
  L-arginine + H(+) = agmatine + CO2 [RHEA:17641]
